# myofibrillar myopathy 8

Organism: Mus musculus
Source: Rat Genome Database disease ontology annotations
Evidence codes: ISO sequence orthology

A myofibrillar myopathy that is characterized by childhood onset of slowly progressive proximal muscle weakness and atrophy resulting in increased falls, gait problems, and difficulty running or climbing stairs, and has material basis in autosomal recessive inheritance of homozygous or compound heterozygous mutation in the PYROXD1 gene on chromosome 12p12.

Genes annotated directly (1):
- Pyroxd1 (pyridine nucleotide-disulphide oxidoreductase domain 1): ISO from OMIM; ISO from ClinVar PMID:17576681

Identifier: DOID:0080308
Synonyms: MFM8; PYROXD1-RELATED CONDITION
Parent terms: is a autosomal recessive disease; is a myofibrillar myopathy
